Organism: Dianthus caryophyllus
Source: CarnationCyc enzyme list, placed on PMN pathways by enzyme name (computationally predicted pathway/genome database)

Steps:
1. a 1-phosphatidyl-1D-myo-inositol 4,5-bisphosphate + H2O => a 1-phosphatidyl-1D-myo-inositol 5-phosphate + phosphate (EC 3.1.3.78)
   no enzyme is linked to this step in the database
   follows step 3
2. 1-phosphatidyl-1D-myo-inositol 3,5-bisphosphate + H2O => a 1-phosphatidyl-1D-myo-inositol 5-phosphate + phosphate (EC 3.1.3.95)
   enzyme: phosphatidylinositol-3,5-bisphosphate 3-phosphatase, encoded by DCA8299, DCA32691
3. a 1-phosphatidyl-1D-myo-inositol 5-phosphate + ATP => a 1-phosphatidyl-1D-myo-inositol 4,5-bisphosphate + ADP + H+ (EC 2.7.1.149)
   no enzyme is linked to this step in the database
   follows step 1
4. a 1-phosphatidyl-1D-myo-inositol 4,5-bisphosphate + H2O => a 1,2-diacyl-sn-glycerol + D-myo-inositol (1,4,5)-trisphosphate + H+ (EC 3.1.4.11)
   enzyme: 1-phosphatidylinositol-4,5-bisphosphate phosphodiesterase, encoded by DCA35359, DCA35360, DCA18335, DCA18336, DCA36173, DCA43999, DCA44000, DCA51357, DCA44992, DCA39256, DCA40215, DCA46428, DCA31738, DCA8886, DCA57083, DCA57085, DCA48161, DCA48162, DCA15375, DCA16084

Genes (22): DCA8299, DCA32691, DCA35359, DCA35360, DCA18335, DCA18336, DCA36173, DCA43999, DCA44000, DCA51357, DCA44992, DCA39256, DCA40215, DCA46428, DCA31738, DCA8886, DCA57083, DCA57085, DCA48161, DCA48162, DCA15375, DCA16084

This is the pathway D-myo-inositol-5-phosphate metabolism

Identifier: PWY-6367
Pathway class: Cyclitol Biosynthesis; Phospholipid Biosynthesis
Linked pathways: 1-phosphatidyl-1D-myo-inositol 3,5-bisphosphate -> 3-phosphoinositide biosynthesis; D-myo-inositol (1,4,5)-trisphosphate -> D-myo-inositol (1,4,5)-trisphosphate degradation -> D-myo-inositol (1,3,4)-trisphosphate biosynthesis
Evidence in the reference record: experimental
References: PMID 18774718

Summary (from the reference record of this pathway):
General Background myo-Inositol-containing phospholipids play an important role in the control of cellular functions within eukaryotic cells, being part of the intracellular signal transductions pathways from various regulators, including hormones, neurotransmitters, growth factors, and serum [PMID 164246]. When these regulators interact with their receptors in cell membranes, they induce the hydrolysis of certain phosphoinositides to produce second messenger molecules. phosphatidylinositol 5-phosphate was discovered in 1997 in mammalian fibroblasts as a source for phosphatidylinositol 4,5-bisphosphate [PMID 9367159], and is still considered the least-characterized member of the phosphoinositol family. It is believed to play a role as a regulator of membrane trafficking [PMID 18774718]. The best established pathway for the synthesis of phosphatidylinositol 5-phosphate is the dephosphorylation of 1-phosphatidyl-1D-myo-inositol 3,5-bisphosphate, catalyzed by a number of myotubularin-related phosphatases, such as MTMR3 [PMID 11676921] and MTMR14 [PMID 17008356]. Another source for the compound is the removal of the 4-phosphate group from a 1-phosphatidyl-1D-myo-inositol 4,5-bisphosphate by either of two dedicated phsphatases, encoded by TMEM55A and TMEM55B [PMID 16365287]. It has been shown that phosphatidylinositol 5-phosphate is phosphorylated to a 1-phosphatidyl-1D-myo-inositol 4,5-bisphosphate by phosphatidylinositol-5-phosphate 4-kinase, encoded by PIP4K2A [PMID 9367159]. However, the concentration of phosphatidylinositol 5-phosphate in the cell is very low (about 2% of phosphatidylinositol 4-phosphate), and thus it is unlikely that its main role is as a source of a 1-phosphatidyl-1D-myo-inositol 4,5-bisphosphate biosynthesis. However, the exact role of this compound in the cell is still unknown.
